# Endocytosis - Entamoeba invadens
KEGG pathway eiv04144
Organism: Entamoeba invadens (Eukaryotes > Protists > Amoebozoa > Entamoeba)
Derived from the reference map by orthology, which does not show that the pathway is active here.
Class: Cellular Processes > Transport and catabolism

Endocytosis is a mechanism for cells to remove ligands, nutrients, and plasma membrane (PM) proteins, and lipids from the cell surface, bringing them into the cell interior. Transmembrane proteins entering through clathrin-dependent endocytosis (CDE) have sequences in their cytoplasmic domains that bind to the APs (adaptor-related protein complexes) and enable their rapid removal from the PM. In addition to APs and clathrin, there are numerous accessory proteins including dynamin. Depending on the various proteins that enter the endosome membrane, these cargoes are sorted to distinct destinations. Some cargoes, such as nutrient receptors, are recycled back to the PM. Ubiquitylated membrane proteins, such as activated growth-factor receptors, are sorted into intraluminal vesicles and eventually end up in the lysosome lumen via multivesicular endosomes (MVEs). There are distinct mechanisms of clathrin-independent endocytosis (CIE) depending upon the cargo and the cell type.

Interactions and regulation (reference wiring, genes placed by orthology)
- Key: -> activation, -| inhibition, => induced expression, =| repressed expression, --- binding, -+- dissociation, ..> indirect effect, -/- lost interaction, ... state change.
- EIN_403050 [CHMP5] --- EIN_079070 [VPS4]
- EIN_079070 [VPS4] --- EIN_488090 [VTA1]
- EIN_250190 [CHMP4A_B] --- EIN_222530 [PDCD6IP]/EIN_285920 [PDCD6IP]/EIN_405560 [PDCD6IP]

Genes
- EIN_309770: phosphatidylinositol-4-phosphate 5-kinase, putative [K00889; EC 2.7.1.68]
- EIN_310110: thioredoxin domain containing protein, putative [K00889; EC 2.7.1.68]
- EIN_488360: phosphatidylinositol-4-phosphate 5-kinase, putative [K00889; EC 2.7.1.68]
- EIN_026170: phospholipase D, putative [K01115; EC 3.1.4.4]
- EIN_335410: phospholipase D, putative [K01115; EC 3.1.4.4]
- EIN_379990: clathrin heavy chain, putative [K04646]
- EIN_079610: AP-2 complex subunit alpha-1, putative [K11824]
- EIN_284520: AP-2 complex subunit beta-1, putative [K11825]
- EIN_248160: AP-2 complex subunit mu-1, putative [K11826]
- EIN_207210: AP-2 complex subunit sigma, putative [K11827]
- EIN_153880: signal transducing adapter molecule, putative [K11247]
- EIN_097690: hypothetical protein [K12562]
- EIN_390320: bridging integrator, putative [K12562]
- EIN_403140: hypothetical protein [K12562]
- EIN_375630: epsin-3, putative [K12471]
- EIN_296890: Wiskott-Aldrich syndrome protein, putative [K23612]
- EIN_359880: hypothetical protein [K17260]
- EIN_092220: hypothetical protein [K18584]
- EIN_378190: hypothetical protein [K05758]
- EIN_224430: hypothetical protein [K05756]
- EIN_328380: arp2/3 complex 20 kD subunit, putative [K05755]
- EIN_039740: heat shock cognate HSP70 protein, putative [K03283]
- EIN_083010: heat shock 70 kDa protein, putative [K03283]
- EIN_202650: heat shock 70 kDa protein, putative [K03283]
- EIN_308190: heat shock protein SSA1, putative [K03283]
- EIN_484230: DnaK family protein [K03283]
- EIN_491000: heat shock protein 70, putative [K03283]
- EIN_527100: DnaK family protein [K03283]
- EIN_015160: F-actin-capping protein subunit alpha, putative [K10364]
- EIN_018200: F-actin-capping protein subunit alpha-2, putative [K10364]
- EIN_044400: F-actin-capping protein subunit beta, putative [K10365]
- EIN_475920: vacuolar protein sorting-associated protein, putative [K18467]
- EIN_085980: vacuolar protein sorting-associated protein, putative [K18466]
- EIN_388060: vacuolar protein sorting-associated protein, putative [K18466]
- EIN_155180: vacuolar sorting protein, putative [K18468]
- EIN_170610: vacuolar sorting protein, putative [K18468]
- EIN_274870: hypothetical protein [K18468]
- EIN_316710: vacuolar sorting protein, putative [K18468]
- EIN_021320: sorting nexin-3, putative [K17918]
- EIN_154400: GTP-binding protein yptV5, putative [K07897; EC 3.6.5.2]
- EIN_160940: hypothetical protein [K07897; EC 3.6.5.2]
- EIN_186960: hypothetical protein [K07897; EC 3.6.5.2]
- EIN_222060: rab7, putative [K07897; EC 3.6.5.2]
- EIN_224320: hypothetical protein [K07897; EC 3.6.5.2]
- EIN_253180: GTP-binding protein YPTC5, putative [K07897; EC 3.6.5.2]
- EIN_269830: GTP-binding protein ypt7, putative [K07897; EC 3.6.5.2]
- EIN_335590: hypothetical protein [K07897; EC 3.6.5.2]
- EIN_344190: hypothetical protein [K07897; EC 3.6.5.2]
- EIN_406050: hypothetical protein [K07897; EC 3.6.5.2]
- EIN_485870: rab7, putative [K07897; EC 3.6.5.2]
- EIN_020690: hypothetical protein [K12183]
- EIN_087240: hypothetical protein [K12183]
- EIN_497540: hypothetical protein [K12184]
- EIN_252460: vacuolar-sorting protein SNF8, putative [K12188]
- EIN_153760: vacuolar protein-sorting-associated protein, putative [K12190]
- EIN_086710: vacuolar protein-sorting-associated protein, putative [K12189]
- EIN_250190: vacuolar-sorting protein SNF7, putative [K12194]
- EIN_411220: charged multivesicular body protein 2A, putative [K12191]
- EIN_079070: vacuolar protein sorting-associating protein 4A, putative [K12196]
- EIN_488090: hypothetical protein [K12199]
- EIN_403050: charged multivesicular body protein, putative [K12198]
- EIN_222530: hypothetical protein [K12200]
- EIN_285920: pH-response regulator protein palA/RIM20, putative [K12200]
- EIN_405560: programmed cell death 6-interacting protein, putative [K12200]
- EIN_245250: Rho GTPase, putative [K04513]
- EIN_261790: GTP-binding protein RHO1 precursor, putative [K04513]
- EIN_308980: GTP-binding protein RHO1 precursor, putative [K04513]
- EIN_130360: EH domain containing protein, putative [K12476]
- EIN_499380: EH domain containing protein, putative [K12483]
- EIN_227090: vacuolar protein sorting-associated, putative [K12479]
- EIN_375370: vacuolar protein sorting-associated protein, putative [K12479]
- EIN_405520: hypothetical protein [K12479]
- EIN_409150: vacuolar protein sorting-associated protein, putative [K12479]
- EIN_060220: kinesin heavy chain isoform 5C, putative [K10396; EC 5.6.1.3]
- EIN_033800: gcn4-complementing protein, putative [K12488]
- EIN_175880: centaurin beta, putative [K12488]
- EIN_409850: arf GTPase-activating protein, putative [K12492]
- EIN_003570: ADP-ribosylation factor, putative [K07937]
- EIN_050880: ADP-ribosylation factor, putative [K07937]
- EIN_207960: ADP-ribosylation factor, putative [K07937]
- EIN_228960: ADP-ribosylation factor, arf, putative [K07937]
- EIN_289810: ADP-ribosylation factor, putative [K07937]
